L-histidine degradation into L-glutamate in Thalassococcus profundi

Class: Amino-acid degradation. Proteins placed by automatic annotation (unreviewed entries).

Sub-pathway: N-formimidoyl-L-glutamate from L-histidine
Step 1 of 3: histidine ammonia-lyase (EC 4.3.1.3). Genes: hutH (DU478_18780, A0A369THR3)
  L-histidine = trans-urocanate + NH4(+) [RHEA:21232]
Step 2 of 3: urocanate hydratase (EC 4.2.1.49). Genes: hutU (DU478_18770, A0A369TK65)
  4-imidazolone-5-propanoate = trans-urocanate + H2O [RHEA:13101]
Step 3 of 3: imidazolonepropionase (EC 3.5.2.7). Genes: hutI (DU478_18785, A0A369THE4)
  4-imidazolone-5-propanoate + H2O = N-formimidoyl-L-glutamate [RHEA:23660]
